Path2Models BMID000000141783: Porphyrin and chlorophyll metabolism
Organism: Vibrio sp. (strain Ex25)
37 reactions and 49 genes.
The model assigns no subsystems; reactions are grouped by the KEGG pathway of their KEGG reaction, so a group may be only a fragment of its pathway. Arrows are two-way because the pipeline did not curate directions.

- H2O + heme b + Farnesyl diphosphate ⇌ diphosphate(3-) + ferroheme o in the intracellular. protoheme IX farnesyltransferase (EC 2.5.1.-), encoded by cyoE or cyoE.
- ferroheme o ⇌ heme a in the intracellular. R07412, encoded by VEA_RS22210.
- ATP + L-glutamate + tRNA(Glu) ⇌ diphosphate(3-) + AMP + L-glutamyl-tRNA(Glu) in the intracellular. L-glutamate:tRNA(Glu) ligase (AMP-forming) (EC 6.1.1.17, 6.1.1.24), encoded by gltX or MetaCyc_GJJG_2687_MONOMER.
- H(+) + NADPH + L-glutamyl-tRNA(Glu) ⇌ (S)-4-amino-5-oxopentanoic acid zwitterion + NADP(+) + tRNA(Glu) in the intracellular. L-glutamate-semialdehyde: NADP+ oxidoreductase(L-glutamyl-tRNA(Glu)-forming) (EC 1.2.1.70), encoded by hemA or MetaCyc_GJJG_2708_MONOMER.
- 5-aminolevulinate ⇌ (S)-4-amino-5-oxopentanoic acid zwitterion in the intracellular. (S)-4-Amino-5-oxopentanoate 4,5-aminomutase (EC 5.4.3.8), encoded by hemL or MetaCyc_GJJG_1080_MONOMER.
- H(+) + GTP + adenosylcobinamide phosphate(1-) ⇌ diphosphate(3-) + adenosylcobinamide-GDP in the intracellular. R05222 (EC 2.7.7.62), encoded by cobU or MetaCyc_GJJG_2189_MONOMER.
- H(+) + GMP(3-) + adenosylcobalamin ⇌ adenosylcobinamide-GDP + alpha-ribazole in the intracellular. R05223 (EC 2.7.8.26), encoded by VEA_RS10750 or MetaCyc_GJJG_2190_MONOMER.
- alpha-ribazole + phosphate ⇌ alpha-ribazole 5'-phosphate(2-) + H2O in the intracellular. R04594 (EC 3.1.3.73), encoded by MetaCyc_GJJG_2188_MONOMER.
- H(+) + alpha-ribazole 5'-phosphate(2-) + nicotinate ⇌ 5,6-dimethylbenzimidazole + nicotinate beta-D-ribonucleotide in the intracellular. Nicotinate-nucleotide:dimethylbenzimidazole phospho-D-ribosyltransferase (EC 2.4.2.21), encoded by cobT or MetaCyc_GJJG_2191_MONOMER.
- 2 H(+) + heme b ⇌ Fe(2+) + Protoporphyrin in the intracellular. protoheme ferro-lyase (protoporphyrin-forming) (EC 4.99.1.1), encoded by hemH or MetaCyc_GJJG_2638_MONOMER.
- 4 H(+) + 4 Fe(2+) + dioxygen ⇌ 4 Fe(3+) + 2 H2O in the intracellular. Fe(II):oxygen oxidoreductase (EC 1.16.3.1), encoded by ftnA or MetaCyc_GJJG_4543_MONOMER.
- H(+) + 2 H(+) + siroheme ⇌ Fe(2+) + sirohydrochlorin in the intracellular. S-Adenosyl-L-methionine:uroporphyrin-III C-methyltransferase (EC 4.99.1.4), encoded by VEA_RS09410 or MetaCyc_GJJG_1915_MONOMER.
- H(+) + NADH(2-) + sirohydrochlorin ⇌ NAD(+) + dihydrosirohydrochlorin in the intracellular. S-Adenosyl-L-methionine:uroporphyrin-III C-methyltransferase (EC 1.3.1.76, 2.1.1.107), encoded by VEA_RS09410.
- H(+) + 2 S-adenosyl-L-homocysteine + dihydrosirohydrochlorin ⇌ 2 S-adenosyl-L-methionine + uroporphyrinogen III(8-) in the intracellular. S-adenosyl-L-methionine:uroporphyrin-III C-methyltransferase (EC 2.1.1.107), encoded by cobA or cobA or cobA or VEA_RS02525.
- 2 CO(2) + 2 5'-deoxyadenosine + protoporphyrinogen(2-) + 2 L-methionine zwitterion ⇌ 2 S-adenosyl-L-methionine + coproporphyrinogen III(4-) in the intracellular. coproporphyrinogen-III:S-adenosyl-L-methionine oxidoreductase(decarboxylating) (EC 1.3.99.22), encoded by hutW or hemN or hemW or hemF or MetaCyc_GJJG_4430_MONOMER or MetaCyc_GJJG_303_MONOMER or MetaCyc_GJJG_929_MONOMER.
- H(+) + precorrin-5(8-) + S-adenosyl-L-homocysteine ⇌ precorrin-4(8-) + S-adenosyl-L-methionine in the intracellular. S-adenosyl-L-methionine:precorrin-4 C11 methyltransferase (EC 2.1.1.133), encoded by MetaCyc_GJJG_4678_MONOMER.
- 2 H(+) + dioxygen + coproporphyrinogen III(4-) ⇌ 2 CO(2) + 2 H2O + protoporphyrinogen(2-) in the intracellular. Coproporphyrinogen:oxygen oxidoreductase(decarboxylating) (EC 1.3.3.3), encoded by hemF or hutW or hemN or hemW or MetaCyc_GJJG_469_MONOMER.
- 4 H(+) + uroporphyrinogen III(8-) ⇌ 4 CO(2) + coproporphyrinogen III(4-) in the intracellular. Uroporphyrinogen-III carboxy-lyase (EC 4.1.1.37), encoded by hemE or MetaCyc_GJJG_603_MONOMER.
- 4 H(+) + uroporphyrinogen I ⇌ 4 CO(2) + coproporphyrinogen I in the intracellular. Uroporphyrinogen I carboxy-lyase (EC 4.1.1.37), encoded by hemE or MetaCyc_GJJG_603_MONOMER.
- Protoporphyrin + 3 Menaquinol ⇌ protoporphyrinogen(2-) + 3 Menaquinone in the intracellular. protoporphyrinogen IX:menaquinone oxidoreductase (EC 1.3.5.3), encoded by hemG.
- 3 hydrogen peroxide + Protoporphyrin ⇌ protoporphyrinogen(2-) + 3 dioxygen in the intracellular. protoporphyrinogen-IX:oxygen oxidoreductase (EC 1.3.3.4), encoded by hemG or MetaCyc_GJJG_388_MONOMER.
- H2O + uroporphyrinogen III(8-) ⇌ preuroporphyrinogen(8-) in the intracellular. Hydroxymethylbilane hydro-lyase(cyclizing) (EC 4.2.1.75), encoded by VEA_RS02530.
- H2O + 4 porphobilinogen(1-) ⇌ 4 NH4(+) + preuroporphyrinogen(8-) in the intracellular. porphobilinogen:(4-[2-carboxyethyl]-3-[carboxymethyl]pyrrol-2-yl)methyltransferase (hydrolysing) (EC 2.5.1.61, 4.2.1.24, 4.3.1.8), encoded by hemC.
- H(+) + 2 H2O + NAD(+) + 2 cob(II)alamin ⇌ 2 H(+) + NADH(2-) + 2 hydroxocobalamin in the intracellular. NADH:cob(III)alamine oxidoreductase (EC 1.16.1.3), encoded by fre.
- H(+) + 2 H2O + porphobilinogen(1-) ⇌ 2 5-aminolevulinate in the intracellular. 5-aminolevulinate hydro-lyase (adding 5-aminolevulinate and cyclizing; porphobilinogen-forming) (EC 4.2.1.24), encoded by hemB or MetaCyc_GJJG_311_MONOMER.
- H(+) + ATP + Cob(I)yrinate a,c diamide ⇌ adenosylcob(III)yrinate a,c-diamide + triphosphate(4-) in the intracellular. ATP:cob(I)yrinic acid-a,c-diamide Cobeta-adenosyltransferase (EC 2.5.1.17), encoded by cobO.
- 4 H(+) + 4 ADP + adenosylcobyrate + 4 L-glutamate + 4 phosphate ⇌ adenosylcob(III)yrinate a,c-diamide + 4 H2O + 4 ATP + 4 L-glutamine zwitterion in the intracellular. R05225 (EC 6.3.5.10), encoded by VEA_RS15625 or MetaCyc_GJJG_3183_MONOMER.
- 2 H2O + 2 ATP + 2 L-glutamine zwitterion + hydrogenobyrinate ⇌ 2 H(+) + 2 ADP + 2 L-glutamate + 2 phosphate + hydrogenobyrinate a,c-diamide in the intracellular. R05224 (EC 6.3.5.9), encoded by MetaCyc_GJJG_424_MONOMER.
- H2O + ATP + Co(2+) + hydrogenobyrinate a,c-diamide ⇌ 3 H(+) + ADP + phosphate + cob(II)yrinic acid a,c diamide(4-) in the intracellular. hydrogenobyrinic-acid-a,c-diamide:cobalt cobalt-ligase (ADP-forming) (EC 6.6.1.2), no gene assigned.
- H(+) + cob(I)inamide + ATP ⇌ triphosphate(4-) + adenosylcobinamide in the intracellular. ATP:cobinamide Cobeta-adenosyltransferase (EC 2.5.1.17), encoded by cobO or MetaCyc_GJJG_3638_MONOMER or MetaCyc_GJJG_1478_MONOMER.
- H(+) + ADP + adenosylcobinamide phosphate(1-) ⇌ ATP + adenosylcobinamide in the intracellular. R05221 (EC 2.7.1.156), encoded by cobU.
- H(+) + GTP + adenosylcobinamide ⇌ H(+) + GDP(2-) + adenosylcobinamide phosphate(1-) in the intracellular. R06558 (EC 2.7.1.156), encoded by cobU.
- H(+) + ADP + adenosylcobinamide phosphate(1-) + phosphate ⇌ (R)-1-ammoniopropan-2-yl phosphate(1-) + ATP + adenosylcobyrate in the intracellular. adenosylcobyric acid:(R)-1-aminopropan-2-yl phosphate ligase (EC 6.3.1.10), encoded by VEA_RS14730 or MetaCyc_GJJG_3003_MONOMER.
- H(+) + adenosylcobinamide + ADP + phosphate ⇌ (2R)-2-hydroxypropylammonium + ATP + adenosylcobyrate in the intracellular. adenosylcobyric acid:(R)-1-aminopropan-2-ol ligase (ADP-forming) (EC 6.3.1.10), encoded by VEA_RS14730.
- H2O + adenosylcobinamide ⇌ (2R)-2-hydroxypropylammonium + adenosylcobyrate in the intracellular. adenosylcobinamide amidohydrolase (EC 3.5.1.90), encoded by VEA_RS14730.
- H(+) + ATP + cob(I)alamin ⇌ triphosphate(4-) + adenosylcobalamin in the intracellular. ATP:cob(I)alamin Co-beta-adenosyltransferase (EC 2.5.1.17), encoded by MetaCyc_GJJG_3638_MONOMER or MetaCyc_GJJG_1478_MONOMER.
- H(+) + precorrin-8X(7-) ⇌ hydrogenobyrinate in the intracellular. Precorrin 8X 11,12-methylmutase (EC 5.4.1.2), no gene assigned.